Nucleotide-sugar metabolism in Streptococcus pneumoniae

Class: Carbohydrate metabolism. Proteins placed by automatic annotation (unreviewed entries).

Member: UTP--glucose-1-phosphate uridylyltransferase (EC 2.7.7.9). Genes: galU (D5KXJ9), capU (S4X2S1)
  alpha-D-glucose 1-phosphate + UTP + H(+) = UDP-alpha-D-glucose + diphosphate [RHEA:19889]
